A KEGG organism pathway
Organism: Streptomyces longhuiensis (Prokaryotes > Bacteria > Actinomycetota > Streptomyces)
Projected from a reference pathway through KEGG orthologs, so not all of it need apply to this organism.

Genes:
- LGI35_31705: DUF1205 domain-containing protein [K14368; EC 2.4.1.278]

Name of this pathway: Type I polyketide structures - Streptomyces longhuiensis
KEGG pathway slon01052
Class: Metabolism > Metabolism of terpenoids and polyketides
